# Biosynthesis of various plant secondary metabolites - Vitreoscilla massiliensis
KEGG pathway vms00999
Organism: Vitreoscilla massiliensis (Prokaryotes > Bacteria > Betaproteobacteria > Vitreoscilla)
Genes are placed on KEGG's reference pathway by orthology. The organism may not use every step.
Only part of this genome's gene assignments is listed here.
Class: Metabolism > Biosynthesis of other secondary metabolites

Reactions:
- L-Methionine => S-Adenosyl-L-methionine. Orthophosphate + Diphosphate + S-Adenosyl-L-methionine <=> ATP + L-Methionine + H2O (R00177, EC 2.5.1.6). Catalysed by S-adenosylmethionine synthetase: metK (LVJ82_10240).
- 3-Dehydroshikimate => 3,5-Dehydroshikimate. 3-Dehydroshikimate + NADP+ <=> 3,5-Dehydroshikimate + NADPH + H+ (R12885, EC 1.1.1.25). Catalysed by shikimate dehydrogenase: aroE (LVJ82_15735).
